Pyridoxal 5'-phosphate biosynthesis in Staphylococcus argensis

Class: Cofactor biosynthesis. Proteins placed by automatic annotation (unreviewed entries).

Member: pyridoxal 5'-phosphate synthase (glutamine hydrolyzing) (EC 4.3.3.6). Genes: pdxS (CD039_00010, A0A2K4FD43)
  aldehydo-D-ribose 5-phosphate + D-glyceraldehyde 3-phosphate + L-glutamine = pyridoxal 5'-phosphate + L-glutamate + phosphate + 3 H2O + H(+) [RHEA:31507]
Member: pyridoxal 5'-phosphate synthase (glutamine hydrolyzing) (EC 4.3.3.6); glutaminase (EC 3.5.1.2). Genes: pdxT (CD039_00015, A0A2K4FD18)
  aldehydo-D-ribose 5-phosphate + D-glyceraldehyde 3-phosphate + L-glutamine = pyridoxal 5'-phosphate + L-glutamate + phosphate + 3 H2O + H(+) [RHEA:31507]
  L-glutamine + H2O = L-glutamate + NH4(+) [RHEA:15889]
